EIF5A hypusination in Vespula germanica

Class: Protein modification. Proteins placed by automatic annotation (unreviewed entries).

Member: deoxyhypusine monooxygenase (EC 1.14.99.29). Genes: HZH68_003188 (A0A834NNS2)
  [eIF5A protein]-deoxyhypusine + AH2 + O2 = [eIF5A protein]-hypusine + A + H2O [RHEA:14101]
